phaeogem Chrysoparadoxa australica: formaldehyde assimilation I (serine pathway)
Organism: Chrysoparadoxa australica
10 reactions and 36 genes.

1. glycerate kinase
   D-glycerate + ATP → H+ + 2-phospho-D-glycerate + ADP  (cytosol)
   Genes: (C_australica_Contig_2287_1_1) or (C_australica_Contig_15435_1_1 and C_australica_Contig_3632_2_1) or (C_australica_Contig_9091_1_1 and C_australica_Contig_12536_1_1 and C_australica_Contig_14438_1_1 and C_australica_Contig_4890_1_1) or (C_australica_Contig_9490_1_1)

2. 2-Phospho-D-glycerate hydro-lyase
   2-phospho-D-glycerate ⇌ phosphoenolpyruvate + H2O  (cytosol)
   Genes: (C_australica_Contig_95_10_1) or (C_australica_Contig_226_6_1) or (C_australica_Contig_1016_1_1) or (C_australica_Contig_8211_1_1) or (C_australica_Contig_226_5_1 and C_australica_Contig_226_6_1) or (C_australica_Contig_226_5_1) or (C_australica_Contig_8211_1_1 and C_australica_Contig_95_10_1)

3. phosphoenolpyruvate carboxylase
   phosphoenolpyruvate + hydrogencarbonate → phosphate + oxaloacetate  (cytosol)
   Genes: (C_australica_Contig_6340_1_1) or (C_australica_Contig_870_2_1) or (C_australica_Contig_10_13_1) or (C_australica_Contig_6340_1_1 and C_australica_Contig_10_13_1)

4. (S)-malate:NAD+ oxidoreductase
   (S)-malate + NAD+ ⇌ oxaloacetate + NADH + H+  (cytosol)
   Genes: (C_australica_Contig_791_8_1) or (C_australica_Contig_22_35_1) or (C_australica_Contig_153_13_1) or (C_australica_Contig_329_2_1) or (C_australica_Contig_4247_2_1)

5. 2-Phospho-D-glycerate 2,3-phosphomutase
   2-phospho-D-glycerate ⇌ 3-phospho-D-glycerate  (cytosol)
   Genes: (C_australica_Contig_845_6_1) or (C_australica_Contig_7884_1_1) or (C_australica_Contig_80_15_3) or (C_australica_Contig_259_5_1) or (C_australica_Contig_368_8_1) or (C_australica_Contig_61_15_1) or (C_australica_Contig_4505_1_1) or (C_australica_Contig_5922_1_1)

6. (3S)-3-Carboxy-3-hydroxypropanoyl-CoA glyoxylate-lyase
   (S)-malyl-CoA ⇌ glyoxylate + acetyl-CoA  (cytosol)
   Genes: C_australica_Contig_11690_1_1

7. L-Serine:glyoxylate aminotransferase
   glyoxylate + L-serine ⇌ hydroxypyruvate + glycine  (cytosol)
   Genes: (C_australica_Contig_6915_1_1 and C_australica_Contig_7322_1_1) or (C_australica_Contig_40_1_1)

8. 5,10-Methylenetetrahydrofolate:glycine hydroxymethyltransferase
   L-serine + a tetrahydrofolate ⇌ glycine + a 5,10-methylenetetrahydrofolate + H2O  (cytosol)
   Genes: (C_australica_Contig_487_9_1) or (C_australica_Contig_1217_3_1) or (C_australica_Contig_210_5_1 and C_australica_Contig_487_9_1) or (C_australica_Contig_210_5_1)

9. L-Serine:glyoxylate aminotransferase
   glycine + hydroxypyruvate ⇌ glyoxylate + L-serine  (cytosol)
   Genes: (C_australica_Contig_6915_1_1 and C_australica_Contig_7322_1_1) or (C_australica_Contig_40_1_1)

10. formaldehyde thf binding
   formaldehyde + a tetrahydrofolate → a 5,10-methylenetetrahydrofolate + H2O  (cytosol)